Tricarboxylic acid cycle in Butyricicoccus pullicaecorum 1.2

Class: Carbohydrate metabolism. Proteins placed by automatic annotation (unreviewed entries).

Sub-pathway: isocitrate from oxaloacetate
Step 1 of 2: citrate synthase (unknown stereospecificity) (EC 2.3.3.16); citrate (Si)-synthase (EC 2.3.3.1). Genes: HMPREF1526_01396 (R8W078)
  oxaloacetate + acetyl-CoA + H2O = citrate + CoA + H(+) [RHEA:16845]

Not placed at a step:
Other members. Genes: HMPREF1526_02455 (R8VSZ2), HMPREF1526_00093 (R8W9Y0)
